Coenzyme F420 biosynthesis in Martelella alba

Class: Cofactor biosynthesis. Proteins placed by automatic annotation (unreviewed entries).

Member: 3-phospho-D-glycerate guanylyltransferase (EC 2.7.7.106). Genes: cofH (FJU08_04365, A0A506UH46)
  (2R)-3-phosphoglycerate + GTP + H(+) = 3-[(R)-glyceryl]-diphospho-5'-guanosine + diphosphate [RHEA:63440]
